Pyridoxal 5'-phosphate salvage in Pseudoduganella lutea

Class: Cofactor metabolism. Proteins placed by automatic annotation (unreviewed entries).

Sub-pathway: pyridoxal 5'-phosphate from pyridoxine 5'-phosphate
Step 1 of 1: pyridoxal 5'-phosphate synthase (EC 1.4.3.5). Genes: pdxH (EWM63_15960, A0A4P6KZ13)
  pyridoxine 5'-phosphate + O2 = pyridoxal 5'-phosphate + H2O2 [RHEA:15149]
  pyridoxamine 5'-phosphate + O2 + H2O = pyridoxal 5'-phosphate + H2O2 + NH4(+) [RHEA:15817]
